Pathway: Folate biosynthesis - Campylobacter ureolyticus
KEGG pathway cure00790
Organism: Campylobacter ureolyticus (Prokaryotes > Bacteria > Campylobacterota > Campylobacter)
Projected from a reference pathway through KEGG orthologs, so not all of it need apply to this organism.
Class: Metabolism > Metabolism of cofactors and vitamins

[PreQ1 biosynthesis, GTP => 7-Aminomethyl-7-deazaguanine (module M00988, complete in this genome)]
1) GTP => Formamidopyrimidine nucleoside triphosphate. GTP + H2O <=> Formamidopyrimidine nucleoside triphosphate (R00428, EC 3.5.4.16). Catalysed by GTP cyclohydrolase IA: folE (CUREO_1569); GTP cyclohydrolase I: CUREO_0377.
2) Formamidopyrimidine nucleoside triphosphate => 2,5-Diaminopyrimidine nucleoside triphosphate. Formamidopyrimidine nucleoside triphosphate + H2O <=> 2,5-Diaminopyrimidine nucleoside triphosphate + Formate (R05046, EC 3.5.4.16). Catalysed by GTP cyclohydrolase IA: folE; GTP cyclohydrolase I: CUREO_0377.
3) 2,5-Diaminopyrimidine nucleoside triphosphate <=> 2,5-Diamino-6-(5'-triphosphoryl-3',4'-trihydroxy-2'-oxopentyl)-amino-4-oxopyrimidine (R05048, EC 3.5.4.16). Catalysed by GTP cyclohydrolase IA: folE; GTP cyclohydrolase I: CUREO_0377.
4) 2,5-Diamino-6-(5'-triphosphoryl-3',4'-trihydroxy-2'-oxopentyl)-amino-4-oxopyrimidine => 7,8-Dihydroneopterin 3'-triphosphate. 7,8-Dihydroneopterin 3'-triphosphate + H2O <=> 2,5-Diamino-6-(5'-triphosphoryl-3',4'-trihydroxy-2'-oxopentyl)-amino-4-oxopyrimidine (R04639, EC 3.5.4.16). Catalysed by GTP cyclohydrolase IA: folE; GTP cyclohydrolase I: CUREO_0377.
5) 7,8-Dihydroneopterin 3'-triphosphate => 6-Carboxy-5,6,7,8-tetrahydropterin. 7,8-Dihydroneopterin 3'-triphosphate + H2O <=> 6-Carboxy-5,6,7,8-tetrahydropterin + Acetaldehyde + Triphosphate (R09959, EC 4.1.2.50). Catalysed by 6-pyruvoyltetrahydropterin/6-carboxytetrahydropterin synthase: queD (CUREO_1644).
6) 6-Carboxy-5,6,7,8-tetrahydropterin => 7-Carboxy-7-carbaguanine. 6-Carboxy-5,6,7,8-tetrahydropterin <=> 7-Carboxy-7-carbaguanine + Ammonia (R10002, EC 4.3.99.3). Catalysed by 7-carboxy-7-deazaguanine synthase: queE (CUREO_1643).
7) 7-Carboxy-7-carbaguanine => 7-Cyano-7-carbaguanine. 2 ATP + Ammonia + 7-Carboxy-7-carbaguanine <=> 2 AMP + 2 Diphosphate + 7-Cyano-7-carbaguanine (R09978, EC 6.3.4.20). Catalysed by 7-cyano-7-deazaguanine synthase: queC (CUREO_0663).
8) 7-Cyano-7-carbaguanine => 7-Aminomethyl-7-carbaguanine. 7-Aminomethyl-7-carbaguanine + 2 NADP+ <=> 7-Cyano-7-carbaguanine + 2 NADPH + 2 H+ (R07605, EC 1.7.1.13). Catalysed by 7-cyano-7-deazaguanine reductase: queF (CUREO_0005).

[Molybdenum cofactor biosynthesis, GTP => molybdenum cofactor (module M00880, complete in this genome)]
1) GTP => (8S)-3',8-Cyclo-7,8-dihydroguanosine 5'-triphosphate. GTP + S-Adenosyl-L-methionine + Reduced acceptor <=> (8S)-3',8-Cyclo-7,8-dihydroguanosine 5'-triphosphate + 5'-Deoxyadenosine + L-Methionine + Acceptor (R09394, EC 4.1.99.22). Catalysed by GTP 3',8-cyclase: moaA (CUREO_1642).
2) (8S)-3',8-Cyclo-7,8-dihydroguanosine 5'-triphosphate => Precursor Z. (8S)-3',8-Cyclo-7,8-dihydroguanosine 5'-triphosphate + H2O <=> Precursor Z + Diphosphate (R11372, EC 4.6.1.17). Catalysed by cyclic pyranopterin monophosphate synthase: moaC (CUREO_0146).
3) Precursor Z => Molybdopterin. Precursor Z + 2 Thiocarboxy-[sulfur-carrier protein] <=> Molybdopterin + 2 Sulfur-carrier protein (R09395, EC 2.8.1.12). Catalysed by molybdopterin synthase catalytic subunit: moaE (CUREO_0466).
4) Molybdopterin => Adenylated molybdopterin. ATP + Molybdopterin <=> Diphosphate + Adenylated molybdopterin (R09726, EC 2.7.7.75). Catalysed by molybdopterin adenylyltransferase: mogA (CUREO_0759).
5) Adenylated molybdopterin => Molybdoenzyme molybdenum cofactor. Adenylated molybdopterin + Molybdate <=> Molybdoenzyme molybdenum cofactor + AMP + H2O (R09735, EC 2.10.1.1). Catalysed by molybdopterin molybdotransferase: moeA1 (CUREO_0465), moeA2 (CUREO_0623).

[Tetrahydrofolate biosynthesis, GTP => THF (module M00126, partly present)]
1) GTP => Formamidopyrimidine nucleoside triphosphate. Reaction R00428 (folE, CUREO_0377), as in step 1 of module M00988.
2) Formamidopyrimidine nucleoside triphosphate => 2,5-Diaminopyrimidine nucleoside triphosphate. Reaction R05046 (folE, CUREO_0377), as in step 2 of module M00988.
3) 2,5-Diaminopyrimidine nucleoside triphosphate => 2,5-Diamino-6-(5'-triphosphoryl-3',4'-trihydroxy-2'-oxopentyl)-amino-4-oxopyrimidine. Reaction R05048 (folE, CUREO_0377), as in step 3 of module M00988.
4) 2,5-Diamino-6-(5'-triphosphoryl-3',4'-trihydroxy-2'-oxopentyl)-amino-4-oxopyrimidine => 7,8-Dihydroneopterin 3'-triphosphate. Reaction R04639 (folE, CUREO_0377), as in step 4 of module M00988.
5) 7,8-Dihydroneopterin 3'-triphosphate => Dihydroneopterin phosphate. Reaction R04638. No gene is listed for this step.
6) Dihydroneopterin phosphate => 7,8-Dihydroneopterin. Reaction R04621. No gene is listed for this step.
Alternative to steps 5-6: 7,8-Dihydroneopterin 3'-triphosphate => 7,8-Dihydroneopterin. 7,8-Dihydroneopterin 3'-triphosphate + 3 H2O <=> 7,8-Dihydroneopterin + 3 Orthophosphate (R04620, EC 3.1.3.1). Catalysed by alkaline phosphatase: phoA (CUREO_0103).
7) 7,8-Dihydroneopterin => 6-(Hydroxymethyl)-7,8-dihydropterin. Reaction R03504. No gene is listed for this step.
8) 6-(Hydroxymethyl)-7,8-dihydropterin => 6-Hydroxymethyl-7,8-dihydropterin diphosphate. ATP + 6-(Hydroxymethyl)-7,8-dihydropterin <=> AMP + 6-Hydroxymethyl-7,8-dihydropterin diphosphate (R03503, EC 2.7.6.3). Catalysed by 2-amino-4-hydroxy-6-hydroxymethyldihydropteridine diphosphokinase: folK (CUREO_0289).
9) From the product of step 7: 6-(Hydroxymethyl)-7,8-dihydropterin => Dihydropteroate. 6-(Hydroxymethyl)-7,8-dihydropterin + 4-Aminobenzoate <=> Dihydropteroate + H2O (R03066, EC 2.5.1.15). Catalysed by dihydropteroate synthase: folP (CUREO_0804).
10) From the product of step 8: 6-Hydroxymethyl-7,8-dihydropterin diphosphate => Dihydropteroate. 6-Hydroxymethyl-7,8-dihydropterin diphosphate + 4-Aminobenzoate <=> Diphosphate + Dihydropteroate (R03067, EC 2.5.1.15). Catalysed by dihydropteroate synthase: folP.
11) Dihydropteroate => Dihydrofolate. ATP + Dihydropteroate + L-Glutamate <=> ADP + Orthophosphate + Dihydrofolate (R02237, EC 6.3.2.12, 6.3.2.17). Catalysed by dihydrofolate synthase / folylpolyglutamate synthase: folC (CUREO_0426).
12) Dihydrofolate <=> Tetrahydrofolate. Reaction R00936 or R00939. No gene is listed for this step.

[Further reactions]
GTP => 2,5-Diamino-6-(5-phospho-D-ribosylamino)pyrimidin-4(3H)-one. GTP + 4 H2O <=> Formate + 2,5-Diamino-6-(5-phospho-D-ribosylamino)pyrimidin-4(3H)-one + 2 Orthophosphate (R00425, EC 3.5.4.25). Catalysed by GTP cyclohydrolase II: ribA (CUREO_1297); 3,4-dihydroxy 2-butanone 4-phosphate synthase / GTP cyclohydrolase II: ribAB (CUREO_0984).
7,8-Dihydroneopterin 3'-triphosphate => 6-Pyruvoyltetrahydropterin. 7,8-Dihydroneopterin 3'-triphosphate <=> 6-Pyruvoyltetrahydropterin + Triphosphate (R04286, EC 4.2.3.12). Catalysed by 6-pyruvoyltetrahydropterin/6-carboxytetrahydropterin synthase: queD.
Tetrahydrofolate <=> THF-L-glutamate. ATP + Tetrahydrofolate + L-Glutamate <=> ADP + Orthophosphate + THF-L-glutamate (R00942, EC 6.3.2.17). Catalysed by dihydrofolate synthase / folylpolyglutamate synthase: folC.
Molybdoenzyme molybdenum cofactor => Guanylyl molybdenum cofactor. Molybdoenzyme molybdenum cofactor + GTP <=> Guanylyl molybdenum cofactor + Diphosphate (R11581, EC 2.7.7.77). Catalysed by molybdenum cofactor guanylyltransferase: mobA (CUREO_1417).
THF-polyglutamate <=> THF-polyglutamate. ATP + THF-polyglutamate(n) + L-Glutamate <=> ADP + Orthophosphate + THF-polyglutamate(n+1) (R04241, EC 6.3.2.17). Catalysed by dihydrofolate synthase / folylpolyglutamate synthase: folC.

[Modules complete in this genome]
Molybdenum cofactor biosynthesis, GTP => molybdenum cofactor (M00880)
PreQ1 biosynthesis, GTP => 7-Aminomethyl-7-deazaguanine (M00988)
